Organism: Domibacillus antri. Proteins placed by automatic annotation (unreviewed entries).

Sub-pathway: L-histidine from 5-phospho-alpha-D-ribose 1-diphosphate
Step 1 of 9: ATP phosphoribosyltransferase (EC 2.4.2.17). Genes: hisG (BTO30_00775, A0A1Q8Q9H5)
  1-(5-phospho-beta-D-ribosyl)-ATP + diphosphate = 5-phospho-alpha-D-ribose 1-diphosphate + ATP [RHEA:18473]
Step 3 of 9: phosphoribosyl-AMP cyclohydrolase (EC 3.5.4.19); phosphoribosyl-ATP diphosphatase (EC 3.6.1.31). Genes: hisI (BTO30_00745, A0A1Q8Q9L6)
  1-(5-phospho-beta-D-ribosyl)-5'-AMP + H2O = 1-(5-phospho-beta-D-ribosyl)-5-[(5-phospho-beta-D-ribosylamino)methylideneamino]imidazole-4-carboxamide [RHEA:20049]
  1-(5-phospho-beta-D-ribosyl)-ATP + H2O = 1-(5-phospho-beta-D-ribosyl)-5'-AMP + diphosphate + H(+) [RHEA:22828]
Step 4 of 9: 1-(5-phosphoribosyl)-5-[(5-phosphoribosylamino)methylideneamino]imidazole-4-carboxamide isomerase (EC 5.3.1.16). Genes: hisA (BTO30_00755, A0A1Q8Q9G2)
  1-(5-phospho-beta-D-ribosyl)-5-[(5-phospho-beta-D-ribosylamino)methylideneamino]imidazole-4-carboxamide = 5-[(5-phospho-1-deoxy-D-ribulos-1-ylimino)methylamino]-1-(5-phospho-beta-D-ribosyl)imidazole-4-carboxamide [RHEA:15469]
Step 5 of 9: imidazole glycerol-phosphate synthase (EC 4.3.2.10). Genes: hisF (BTO30_00750, A0A1Q8Q9G1)
  5-[(5-phospho-1-deoxy-D-ribulos-1-ylimino)methylamino]-1-(5-phospho-beta-D-ribosyl)imidazole-4-carboxamide + L-glutamine = D-erythro-1-(imidazol-4-yl)glycerol 3-phosphate + 5-amino-1-(5-phospho-beta-D-ribosyl)imidazole-4-carboxamide + L-glutamate + H(+) [RHEA:24793]
Step 5 of 9: imidazole glycerol-phosphate synthase (EC 4.3.2.10); glutaminase (EC 3.5.1.2). Genes: hisH (BTO30_00760, A0A1Q8Q9N7)
  5-[(5-phospho-1-deoxy-D-ribulos-1-ylimino)methylamino]-1-(5-phospho-beta-D-ribosyl)imidazole-4-carboxamide + L-glutamine = D-erythro-1-(imidazol-4-yl)glycerol 3-phosphate + 5-amino-1-(5-phospho-beta-D-ribosyl)imidazole-4-carboxamide + L-glutamate + H(+) [RHEA:24793]
  L-glutamine + H2O = L-glutamate + NH4(+) [RHEA:15889]
Step 6 of 9: imidazoleglycerol-phosphate dehydratase (EC 4.2.1.19). Genes: hisB (BTO30_00765, A0A1Q8Q9F9)
  D-erythro-1-(imidazol-4-yl)glycerol 3-phosphate = 3-(imidazol-4-yl)-2-oxopropyl phosphate + H2O [RHEA:11040]
Step 7 of 9: histidinol-phosphate transaminase (EC 2.6.1.9). Genes: hisC (BTO30_11285, A0A1Q8Q482), hisC (BTO30_04515, A0A1Q8Q7B7)
  L-histidinol phosphate + 2-oxoglutarate = 3-(imidazol-4-yl)-2-oxopropyl phosphate + L-glutamate [RHEA:23744]
Step 8 of 9: histidinol-phosphatase (EC 3.1.3.15). Genes: BTO30_08550 (A0A1Q8Q5W8)
  L-histidinol phosphate + H2O = L-histidinol + phosphate [RHEA:14465]
Step 9 of 9: histidinol dehydrogenase (EC 1.1.1.23). Genes: hisD (BTO30_00770, A0A1Q8QA98)
  L-histidinol + 2 NAD(+) + H2O = L-histidine + 2 NADH + 3 H(+) [RHEA:20641]

Not placed at a step:
Other members. Genes: hisZ (BTO30_00780, A0A1Q8Q9G8)

Pathway: L-histidine biosynthesis (amino-acid biosynthesis) in Domibacillus antri.
